Organism: Rheinheimera pacifica. Proteins placed by automatic annotation (unreviewed entries).

Sub-pathway: 1-deoxy-D-xylulose 5-phosphate from D-glyceraldehyde 3-phosphate and pyruvate
Step 1 of 1: 1-deoxy-D-xylulose-5-phosphate synthase (EC 2.2.1.7). Genes: dxs (SAMN05660691_01371, A0A1H6L1Y3)
  D-glyceraldehyde 3-phosphate + pyruvate + H(+) = 1-deoxy-D-xylulose 5-phosphate + CO2 [RHEA:12605]

Pathway: 1-deoxy-D-xylulose 5-phosphate biosynthesis (metabolic intermediate biosynthesis) in Rheinheimera pacifica.
